A pathway in Canis familiaris.

Interactions (the order is not curated; it follows the arrows of the diagram):
1. MITF stimulates TRPM1 (PMID 14744763)
2. TRPM1 binds TRPM3:TRPM1 complex (PMID 21278253)
3. glutamate stimulates TRPM1
4. Acetylcholine stimulates CHRNA7
5. CHRNA7 -> Nicotinic acteylcholine receptor opens ion channels upon binding
6. GOLGA2 -> Unknown function
7. FAN1 binds FANCD2 (PMID 20603015)
8. FAN1 binds FANCI (PMID 20671156)
9. FAN1 -> DNA interstrand crosslink repair
10. KLF13 stimulates CCL5 (PMID 11477107)
11. KLF13 binds CREBBP (PMID 11748222)
12. KLF13 binds SERPINH1 (PMID 11748222)
13. KLF13 binds KAT2B (PMID 11748222)
14. KLF13 binds (HDAC1, SIN3A) (PMID 11477107)
15. (HDAC1, SIN3A) -| Transcription (PMID 11477107)
16. OTUD7A -> [Deubiquitination] (PMID 20622874, 23827681)
17. MTMR10 -> Unknown function
18. APBA2 binds STXBP1 (PMID 10833507)
19. APBA2 binds STX1A (PMID 10833507)
20. APBA2 binds STX1B (PMID 10833507)
21. APBA2 binds APP (PMID 10833507)
22. APBA2 binds RELA (PMID 10833507)
23. APBA2 binds NECAB3 (PMID 10833507)
24. TJP1 binds TJP3
25. TJP1 binds TJP2 (PMID 17897942, 9792688)
26. TJP1 binds OCLN (PMID 7798316, 11734628, 12023291, 12154091, 15183511, 18823282, 20200156)
27. TJP1 binds CALM1 (CALM2) (PMID 7798316, 11734628, 12023291, 12154091, 15183511, 18823282, 20200156)
28. TJP1 binds Claudins (PMID 7798316, 11734628, 12023291, 12154091, 15183511, 18823282, 20200156)
29. TJP1 binds CGN (PMID 7798316, 11734628, 12023291, 12154091, 15183511, 18823282, 20200156)
30. TJP1 binds CXADR (PMID 7798316, 11734628, 12023291, 12154091, 15183511, 18823282, 20200156)
31. TJP1 binds GJC2 (PMID 7798316, 11734628, 12023291, 12154091, 15183511, 18823282, 20200156)
32. TJP1 binds GJD3 (PMID 7798316, 11734628, 12023291, 12154091, 15183511, 18823282, 20200156)
33. TJP1 binds UBN1 (PMID 7798316, 11734628, 12023291, 12154091, 15183511, 18823282, 20200156)
34. TJP1 binds CDC42BPB (PMID 20093627, 21240187)
35. TJP1 binds MYZAP (PMID 20093627, 21240187)
36. TJP1 binds GJA1 (PMID 18636092)
37. TJP1 binds ANKRD2 (PMID 22016770)
38. TJP1 binds F-actin (PMID 9792688)
39. TJP1 binds DNMBP (PMID 17015620)
40. TJP1 binds SPEF1 (PMID 31473225)
41. ENTREP2 -> Unknown function
42. NSMCE3 binds SLF2:SMC5:EID3:NSMCE1:NSMCE2:NSMCE3:SMC6:SLF1:SMC5-SMC6 SUMO ligase complex complex (PMID 20864041, 27427983)
43. RIC3 is required for CHRNA7 (PMID 15504725, 16120769)
44. CANX stimulates CHRNA7 (PMID 32783947)
45. LYPD6 -| CHRNA7 (PMID 27344019)
46. (Ni²⁺, Mg²⁺, Ba²⁺, Ca²⁺, Mn²⁺, Na⁺) -> (Na⁺, Ni²⁺, Mg²⁺, Ba²⁺, Ca²⁺, Mn²⁺) (catalysed by TRPM1; PMID 19436059, 21278253)
47. Zn²⁺ -> Zn²⁺ (catalysed by TRPM3:TRPM1 complex; PMID 21278253)

Also drawn, without a connecting line: MIR211

Genes and proteins (53): MIR211, SLF2, SMC5, EID3, NSMCE1, NSMCE2, NSMCE3, SMC6, SLF1, SERPINH1, RIC3, MYZAP, CHRNA7, RELA, FANCD2, TJP3, FANCI, TJP1, CDC42BPB, GJD3, OTUD7A, MITF, STX1A, TRPM1, GJC2, SPEF1, STX1B, GOLGA2, STXBP1, TRPM3, HDAC1, OCLN, KLF13, NECAB3, FAN1, UBN1, SIN3A, CGN, CALM2, ANKRD2, CCL5, GJA1, APP, CANX, DNMBP, ENTREP2, KAT2B, TJP2, MTMR10, LYPD6, CXADR, APBA2, CREBBP

Metabolites: glutamate, Na⁺, Ni²⁺, Mg²⁺, Ba²⁺, Ca²⁺, Zn²⁺, Mn²⁺, Acetylcholine

Pathway name: 15q11q13 copy number variation
Organism: Canis familiaris. WikiPathways WP5407.
This pathway was inferred from Homo sapiens pathway WP5407.gpml (WP5407_r140040) with a 85.0% conversion rate.
Classified as: disease pathway; chromosomal deletion syndrome; chromosomal duplication syndrome

Deletions or duplications of the region 15q11q13 are rare genetic copy number variations that have an increased risk of neuropsychiatric disorders. The most reported breakpoints are between chr15:29161368-30375967 (BP3-4) or chr15:29161368-32462776 (BP 3-5) (GRCh37). The chromosomal positions are taken from Kirov et al. 2014. 10.1016/j.biopsych.2013.07.022 and literature cited there.

Linked pathways: Deubiquitination
Diagram labels: dark; chr15:32462776 breakpoint 5; chr15:29161368 breakpoint 3; Cell
Notes on components:
- SMC5-SMC6 SUMO ligase complex: Complex portal
- NSMCE3: NDNL2, MAGEG1
- ENTREP2: FAM189A1, KIAA0574
- KAT2B: PCAF, P300/CBP-associated factor
References:
- Doyle JM et al. (2010) MAGE-RING protein complexes comprise a family of E3 ubiquitin ligases. Mol Cell. PMID 20864041
- Arvaniti M et al. (2016) Functional interaction between Lypd6 and nicotinic acetylcholine receptors. J Neurochem. PMID 27344019
- Li X et al. (2004) Connexin47, connexin29 and connexin32 co-expression in oligodendrocytes and Cx47 association with zonula occludens-1 (ZO-1) in mouse brain. Neuroscience. PMID 15183511
- Liu T et al. (2010) FAN1 acts with FANCI-FANCD2 to promote DNA interstrand cross-link repair. Science. PMID 20671156
- Bremm A et al. (2010) Lys11-linked ubiquitin chains adopt compact conformations and are preferentially hydrolyzed by the deubiquitinase Cezanne. Nat Struct Mol Biol. PMID 20622874
- MacKay C et al. (2010) Identification of KIAA1018/FAN1, a DNA repair nuclease recruited to DNA damage by monoubiquitinated FANCD2. Cell. PMID 20603015
- Huo L et al. (2011) Cdc42-dependent formation of the ZO-1/MRCKβ complex at the leading edge controls cell migration. EMBO J. PMID 21240187
- Lye MF et al. (2010) Insights into regulated ligand binding sites from the structure of ZO-1 Src homology 3-guanylate kinase module. J Biol Chem. PMID 20200156
- Otani T et al. (2006) Cdc42 GEF Tuba regulates the junctional configuration of simple epithelial cells. J Cell Biol. PMID 17015620
- Oancea E et al. (2009) TRPM1 forms ion channels associated with melanin content in melanocytes. Sci Signal. PMID 19436059
- Fanning AS et al. (1998) The tight junction protein ZO-1 establishes a link between the transmembrane protein occludin and the actin cytoskeleton. J Biol Chem. PMID 9792688
- Lansdell SJ et al. (2005) RIC-3 enhances functional expression of multiple nicotinic acetylcholine receptor subtypes in mammalian cells. Mol Pharmacol. PMID 16120769
- Seeger TS et al. (2010) Myozap, a novel intercalated disc protein, activates serum response factor-dependent signaling and is required to maintain cardiac function in vivo. Circ Res. PMID 20093627
- Miller AJ et al. (2004) Transcriptional regulation of the melanoma prognostic marker melastatin (TRPM1) by MITF in melanocytes and melanoma. Cancer Res. PMID 14744763
- Kweon HJ et al. (2020) NACHO Engages N-Glycosylation ER Chaperone Pathways for α7 Nicotinic Receptor Assembly. Cell Rep. PMID 32783947
- Mevissen TE et al. (2013) OTU deubiquitinases reveal mechanisms of linkage specificity and enable ubiquitin chain restriction analysis. Cell. PMID 23827681
- Belgrano A et al. (2011) Multi-tasking role of the mechanosensing protein Ankrd2 in the signaling network of striated muscle. PLoS One. PMID 22016770
- Furuse M et al. (1994) Direct association of occludin with ZO-1 and its possible involvement in the localization of occludin at tight junctions. J Cell Biol. PMID 7798316
- Cohen CJ et al. (2001) The coxsackievirus and adenovirus receptor is a transmembrane component of the tight junction. Proc Natl Acad Sci U S A. PMID 11734628
- Tapia R et al. (2019) Sperm Flagellar 1 Binds Actin in Intestinal Epithelial Cells and Contributes to Formation of Filopodia and Lamellipodia. Gastroenterology. PMID 31473225
- Song CZ et al. (2002) Functional interaction between coactivators CBP/p300, PCAF, and transcription factor FKLF2. J Biol Chem. PMID 11748222
- Lee DS et al. (2000) Regulation of X11L-dependent amyloid precursor protein metabolism by XB51, a novel X11L-binding protein. J Biol Chem. PMID 10833507
- Wu J et al. (2007) Domain-swapped dimerization of the second PDZ domain of ZO2 may provide a structural basis for the polymerization of claudins. J Biol Chem. PMID 17897942
- Williams ME et al. (2005) Ric-3 promotes functional expression of the nicotinic acetylcholine receptor alpha7 subunit in mammalian cells. J Biol Chem. PMID 15504725
- Lambert S et al. (2011) Transient receptor potential melastatin 1 (TRPM1) is an ion-conducting plasma membrane channel inhibited by zinc ions. J Biol Chem. PMID 21278253
- van der Crabben SN et al. (2016) Destabilized SMC5/6 complex leads to chromosome breakage syndrome with severe lung disease. J Clin Invest. PMID 27427983
- Kaczynski J et al. (2001) The Sp1-like protein BTEB3 inhibits transcription via the basic transcription element box by interacting with mSin3A and HDAC-1 co-repressors and competing with Sp1. J Biol Chem. PMID 11477107
- Aho S et al. (2009) Characterization of the ubinuclein protein as a new member of the nuclear and adhesion complex components (NACos). Biol Cell. PMID 18823282
- Chen J et al. (2008) Domain-swapped dimerization of ZO-1 PDZ2 generates specific and regulatory connexin43-binding sites. EMBO J. PMID 18636092
- Nielsen PA et al. (2002) Molecular cloning, functional expression, and tissue distribution of a novel human gap junction-forming protein, connexin-31.9. Interaction with zona occludens protein-1. J Biol Chem. PMID 12154091
- D'Atri F et al. (2002) Evidence for a functional interaction between cingulin and ZO-1 in cultured cells. J Biol Chem. PMID 12023291